FMN biosynthesis in Deinococcus psychrotolerans

Class: Cofactor biosynthesis. Proteins placed by automatic annotation (unreviewed entries).

Sub-pathway: FMN from riboflavin (ATP route)
Step 1 of 1: riboflavin kinase (EC 2.7.1.26); FAD synthase (EC 2.7.7.2). Genes: EHF33_00495 (A0A3G8YB34)
  riboflavin + ATP = FMN + ADP + H(+) [RHEA:14357]
  FMN + ATP + H(+) = FAD + diphosphate [RHEA:17237]
